Fatty acid biosynthesis - Cruoricaptor ignavus
KEGG pathway civ00061
Organism: Cruoricaptor ignavus (Prokaryotes > Bacteria > Bacteroidota > Cruoricaptor)
Projected from a reference pathway through KEGG orthologs, so not all of it need apply to this organism.
Only part of this genome's gene assignments is listed here.
Class: Metabolism > Lipid metabolism

[Fatty acid biosynthesis, elongation (module M00083, complete in this genome)]
1) Acetyl-[acyl-carrier protein] + Malonyl-[acyl-carrier protein] => Acetoacetyl-[acp]. Acetyl-[acyl-carrier protein] + Malonyl-[acyl-carrier protein] <=> Acetoacetyl-[acp] + CO2 + Acyl-carrier protein (R04355, EC 2.3.1.179, 2.3.1.41). Catalysed by 3-oxoacyl-[acyl-carrier-protein] synthase I: IMZ16_07670; 3-oxoacyl-[acyl-carrier-protein] synthase II: fabF (IMZ16_04770), IMZ16_07725.
2) Acetoacetyl-[acp] <=> (3R)-3-Hydroxybutanoyl-[acyl-carrier protein]. (3R)-3-Hydroxybutanoyl-[acyl-carrier protein] + NADP+ <=> Acetoacetyl-[acp] + NADPH + H+ (R04533, EC 1.1.1.100). Catalysed by 3-oxoacyl-[acyl-carrier protein] reductase: fabG (IMZ16_06515), fabG (IMZ16_07665).
3) (3R)-3-Hydroxybutanoyl-[acyl-carrier protein] <=> But-2-enoyl-[acyl-carrier protein]. (3R)-3-Hydroxybutanoyl-[acyl-carrier protein] <=> But-2-enoyl-[acyl-carrier protein] + H2O (R04428, EC 4.2.1.59). Catalysed by 3-hydroxyacyl-[acyl-carrier-protein] dehydratase: IMZ16_07705; UDP-3-O-[3-hydroxymyristoyl] N-acetylglucosamine deacetylase / 3-hydroxyacyl-[acyl-carrier-protein] dehydratase: IMZ16_08500.
4) But-2-enoyl-[acyl-carrier protein] <=> Butyryl-[acp]. Butyryl-[acp] + NAD+ <=> But-2-enoyl-[acyl-carrier protein] + NADH + H+ (R04429, EC 1.3.1.9). Catalysed by enoyl-[acyl-carrier protein] reductase I: IMZ16_00630; enoyl-[acyl-carrier protein] reductase II: IMZ16_02775. Alternatively: Butyryl-[acp] + NADP+ <=> But-2-enoyl-[acyl-carrier protein] + NADPH + H+ (R04430, EC 1.3.1.10). Catalysed by enoyl-[acyl-carrier protein] reductase I: IMZ16_00630.
5) Butyryl-[acp] + Malonyl-[acyl-carrier protein] => 3-Oxohexanoyl-[acp]. Butyryl-[acp] + Malonyl-[acyl-carrier protein] <=> 3-Oxohexanoyl-[acp] + CO2 + Acyl-carrier protein (R04952, EC 2.3.1.179, 2.3.1.41). Catalysed by 3-oxoacyl-[acyl-carrier-protein] synthase I: IMZ16_07670; 3-oxoacyl-[acyl-carrier-protein] synthase II: fabF, IMZ16_07725.
6) 3-Oxohexanoyl-[acp] <=> (3R)-3-Hydroxyhexanoyl-[acyl-carrier protein]. (3R)-3-Hydroxyhexanoyl-[acyl-carrier protein] + NADP+ <=> 3-Oxohexanoyl-[acp] + NADPH + H+ (R04953, EC 1.1.1.100). Catalysed by 3-oxoacyl-[acyl-carrier protein] reductase: fabG.
7) (3R)-3-Hydroxyhexanoyl-[acyl-carrier protein] <=> trans-Hex-2-enoyl-[acp]. (3R)-3-Hydroxyhexanoyl-[acyl-carrier protein] <=> trans-Hex-2-enoyl-[acp] + H2O (R04954, EC 4.2.1.59). Catalysed by 3-hydroxyacyl-[acyl-carrier-protein] dehydratase: IMZ16_07705; UDP-3-O-[3-hydroxymyristoyl] N-acetylglucosamine deacetylase / 3-hydroxyacyl-[acyl-carrier-protein] dehydratase: IMZ16_08500.
8) trans-Hex-2-enoyl-[acp] <=> Hexanoyl-[acp]. Hexanoyl-[acp] + NAD+ <=> trans-Hex-2-enoyl-[acp] + NADH + H+ (R04955, EC 1.3.1.9). Catalysed by enoyl-[acyl-carrier protein] reductase I: IMZ16_00630; enoyl-[acyl-carrier protein] reductase II: IMZ16_02775. Alternatively: Hexanoyl-[acp] + NADP+ <=> trans-Hex-2-enoyl-[acp] + NADPH + H+ (R04956, EC 1.3.1.10). Catalysed by enoyl-[acyl-carrier protein] reductase I: IMZ16_00630.
9) Hexanoyl-[acp] + Malonyl-[acyl-carrier protein] => 3-Oxooctanoyl-[acp]. Hexanoyl-[acp] + Malonyl-[acyl-carrier protein] <=> 3-Oxooctanoyl-[acp] + CO2 + Acyl-carrier protein (R04957, EC 2.3.1.179, 2.3.1.41). Catalysed by 3-oxoacyl-[acyl-carrier-protein] synthase I: IMZ16_07670; 3-oxoacyl-[acyl-carrier-protein] synthase II: fabF, IMZ16_07725.
10) 3-Oxooctanoyl-[acp] <=> (3R)-3-Hydroxyoctanoyl-[acyl-carrier protein]. (3R)-3-Hydroxyoctanoyl-[acyl-carrier protein] + NADP+ <=> 3-Oxooctanoyl-[acp] + NADPH + H+ (R04536, EC 1.1.1.100). Catalysed by 3-oxoacyl-[acyl-carrier protein] reductase: fabG.
11) (3R)-3-Hydroxyoctanoyl-[acyl-carrier protein] <=> trans-Oct-2-enoyl-[acp]. (3R)-3-Hydroxyoctanoyl-[acyl-carrier protein] <=> trans-Oct-2-enoyl-[acp] + H2O (R04537, EC 4.2.1.59). Catalysed by 3-hydroxyacyl-[acyl-carrier-protein] dehydratase: IMZ16_07705; UDP-3-O-[3-hydroxymyristoyl] N-acetylglucosamine deacetylase / 3-hydroxyacyl-[acyl-carrier-protein] dehydratase: IMZ16_08500.
12) trans-Oct-2-enoyl-[acp] <=> Octanoyl-[acp]. Octanoyl-[acp] + NAD+ <=> trans-Oct-2-enoyl-[acp] + NADH + H+ (R04958, EC 1.3.1.9). Catalysed by enoyl-[acyl-carrier protein] reductase I: IMZ16_00630; enoyl-[acyl-carrier protein] reductase II: IMZ16_02775. Alternatively: Octanoyl-[acp] + NADP+ <=> trans-Oct-2-enoyl-[acp] + NADPH + H+ (R04959, EC 1.3.1.10). Catalysed by enoyl-[acyl-carrier protein] reductase I: IMZ16_00630.
13) Octanoyl-[acp] + Malonyl-[acyl-carrier protein] => 3-Oxodecanoyl-[acp]. Octanoyl-[acp] + Malonyl-[acyl-carrier protein] <=> 3-Oxodecanoyl-[acp] + CO2 + Acyl-carrier protein (R04960, EC 2.3.1.179, 2.3.1.41). Catalysed by 3-oxoacyl-[acyl-carrier-protein] synthase I: IMZ16_07670; 3-oxoacyl-[acyl-carrier-protein] synthase II: fabF, IMZ16_07725.
14) 3-Oxodecanoyl-[acp] <=> (3R)-3-Hydroxydecanoyl-[acyl-carrier protein]. (3R)-3-Hydroxydecanoyl-[acyl-carrier protein] + NADP+ <=> 3-Oxodecanoyl-[acp] + NADPH (R04534, EC 1.1.1.100). Catalysed by 3-oxoacyl-[acyl-carrier protein] reductase: fabG.
15) (3R)-3-Hydroxydecanoyl-[acyl-carrier protein] <=> trans-Dec-2-enoyl-[acp]. (3R)-3-Hydroxydecanoyl-[acyl-carrier protein] <=> trans-Dec-2-enoyl-[acp] + H2O (R04535, EC 4.2.1.59). Catalysed by 3-hydroxyacyl-[acyl-carrier-protein] dehydratase: IMZ16_07705; UDP-3-O-[3-hydroxymyristoyl] N-acetylglucosamine deacetylase / 3-hydroxyacyl-[acyl-carrier-protein] dehydratase: IMZ16_08500.
16) trans-Dec-2-enoyl-[acp] <=> Decanoyl-[acp]. Decanoyl-[acp] + NAD+ <=> trans-Dec-2-enoyl-[acp] + NADH + H+ (R04961, EC 1.3.1.9). Catalysed by enoyl-[acyl-carrier protein] reductase I: IMZ16_00630; enoyl-[acyl-carrier protein] reductase II: IMZ16_02775. Alternatively: Decanoyl-[acp] + NADP+ <=> trans-Dec-2-enoyl-[acp] + NADPH + H+ (R04962, EC 1.3.1.10). Catalysed by enoyl-[acyl-carrier protein] reductase I: IMZ16_00630.
17) Decanoyl-[acp] + Malonyl-[acyl-carrier protein] => 3-Oxododecanoyl-[acp]. Decanoyl-[acp] + Malonyl-[acyl-carrier protein] <=> 3-Oxododecanoyl-[acp] + CO2 + Acyl-carrier protein (R04963, EC 2.3.1.179, 2.3.1.41). Catalysed by 3-oxoacyl-[acyl-carrier-protein] synthase I: IMZ16_07670; 3-oxoacyl-[acyl-carrier-protein] synthase II: fabF, IMZ16_07725.
18) 3-Oxododecanoyl-[acp] <=> (3R)-3-Hydroxydodecanoyl-[acyl-carrier protein]. (3R)-3-Hydroxydodecanoyl-[acyl-carrier protein] + NADP+ <=> 3-Oxododecanoyl-[acp] + NADPH + H+ (R04964, EC 1.1.1.100). Catalysed by 3-oxoacyl-[acyl-carrier protein] reductase: fabG.
19) (3R)-3-Hydroxydodecanoyl-[acyl-carrier protein] <=> trans-Dodec-2-enoyl-[acp]. (3R)-3-Hydroxydodecanoyl-[acyl-carrier protein] <=> trans-Dodec-2-enoyl-[acp] + H2O (R04965, EC 4.2.1.59). Catalysed by 3-hydroxyacyl-[acyl-carrier-protein] dehydratase: IMZ16_07705; UDP-3-O-[3-hydroxymyristoyl] N-acetylglucosamine deacetylase / 3-hydroxyacyl-[acyl-carrier-protein] dehydratase: IMZ16_08500.
20) trans-Dodec-2-enoyl-[acp] <=> Dodecanoyl-[acyl-carrier protein]. Dodecanoyl-[acyl-carrier protein] + NAD+ <=> trans-Dodec-2-enoyl-[acp] + NADH + H+ (R04724, EC 1.3.1.9). Catalysed by enoyl-[acyl-carrier protein] reductase I: IMZ16_00630; enoyl-[acyl-carrier protein] reductase II: IMZ16_02775. Alternatively: Dodecanoyl-[acyl-carrier protein] + NADP+ <=> trans-Dodec-2-enoyl-[acp] + NADPH + H+ (R04725, EC 1.3.1.10). Catalysed by enoyl-[acyl-carrier protein] reductase I: IMZ16_00630.
21) Dodecanoyl-[acyl-carrier protein] + Malonyl-[acyl-carrier protein] => 3-Oxotetradecanoyl-[acp]. Dodecanoyl-[acyl-carrier protein] + Malonyl-[acyl-carrier protein] <=> 3-Oxotetradecanoyl-[acp] + CO2 + Acyl-carrier protein (R04726, EC 2.3.1.179, 2.3.1.41). Catalysed by 3-oxoacyl-[acyl-carrier-protein] synthase I: IMZ16_07670; 3-oxoacyl-[acyl-carrier-protein] synthase II: fabF, IMZ16_07725.
22) 3-Oxotetradecanoyl-[acp] <=> (3R)-3-Hydroxytetradecanoyl-[acyl-carrier protein]. (3R)-3-Hydroxytetradecanoyl-[acyl-carrier protein] + NADP+ <=> 3-Oxotetradecanoyl-[acp] + NADPH + H+ (R04566, EC 1.1.1.100). Catalysed by 3-oxoacyl-[acyl-carrier protein] reductase: fabG.
23) (3R)-3-Hydroxytetradecanoyl-[acyl-carrier protein] <=> trans-Tetradec-2-enoyl-[acp]. (3R)-3-Hydroxytetradecanoyl-[acyl-carrier protein] <=> trans-Tetradec-2-enoyl-[acp] + H2O (R04568, EC 4.2.1.59). Catalysed by 3-hydroxyacyl-[acyl-carrier-protein] dehydratase: IMZ16_07705; UDP-3-O-[3-hydroxymyristoyl] N-acetylglucosamine deacetylase / 3-hydroxyacyl-[acyl-carrier-protein] dehydratase: IMZ16_08500.
24) trans-Tetradec-2-enoyl-[acp] <=> Tetradecanoyl-[acp]. Tetradecanoyl-[acp] + NAD+ <=> trans-Tetradec-2-enoyl-[acp] + NADH + H+ (R04966, EC 1.3.1.9). Catalysed by enoyl-[acyl-carrier protein] reductase I: IMZ16_00630; enoyl-[acyl-carrier protein] reductase II: IMZ16_02775. Alternatively: Tetradecanoyl-[acp] + NADP+ <=> trans-Tetradec-2-enoyl-[acp] + NADPH + H+ (R04967, EC 1.3.1.10). Catalysed by enoyl-[acyl-carrier protein] reductase I: IMZ16_00630.
25) Tetradecanoyl-[acp] + Malonyl-[acyl-carrier protein] => 3-Oxohexadecanoyl-[acp]. Tetradecanoyl-[acp] + Malonyl-[acyl-carrier protein] <=> 3-Oxohexadecanoyl-[acp] + CO2 + Acyl-carrier protein (R04968, EC 2.3.1.179, 2.3.1.41). Catalysed by 3-oxoacyl-[acyl-carrier-protein] synthase I: IMZ16_07670; 3-oxoacyl-[acyl-carrier-protein] synthase II: fabF, IMZ16_07725.
26) 3-Oxohexadecanoyl-[acp] <=> (3R)-3-Hydroxypalmitoyl-[acyl-carrier protein]. (3R)-3-Hydroxypalmitoyl-[acyl-carrier protein] + NADP+ <=> 3-Oxohexadecanoyl-[acp] + NADPH + H+ (R04543, EC 1.1.1.100). Catalysed by 3-oxoacyl-[acyl-carrier protein] reductase: fabG.
27) (3R)-3-Hydroxypalmitoyl-[acyl-carrier protein] <=> trans-Hexadec-2-enoyl-[acp]. (3R)-3-Hydroxypalmitoyl-[acyl-carrier protein] <=> trans-Hexadec-2-enoyl-[acp] + H2O (R04544, EC 4.2.1.59). Catalysed by 3-hydroxyacyl-[acyl-carrier-protein] dehydratase: IMZ16_07705; UDP-3-O-[3-hydroxymyristoyl] N-acetylglucosamine deacetylase / 3-hydroxyacyl-[acyl-carrier-protein] dehydratase: IMZ16_08500.
28) trans-Hexadec-2-enoyl-[acp] <=> Hexadecanoyl-[acp]. Hexadecanoyl-[acp] + NAD+ <=> trans-Hexadec-2-enoyl-[acp] + NADH + H+ (R04969, EC 1.3.1.9). Catalysed by enoyl-[acyl-carrier protein] reductase I: IMZ16_00630; enoyl-[acyl-carrier protein] reductase II: IMZ16_02775. Alternatively: Hexadecanoyl-[acp] + NADP+ <=> trans-Hexadec-2-enoyl-[acp] + NADPH + H+ (R04970, EC 1.3.1.10). Catalysed by enoyl-[acyl-carrier protein] reductase I: IMZ16_00630.

[Fatty acid biosynthesis, initiation (module M00082, complete in this genome)]
1) Acetyl-CoA <=> Malonyl-CoA. ATP + Acetyl-CoA + HCO3- <=> ADP + Orthophosphate + Malonyl-CoA (R00742, EC 6.4.1.2). Catalysed by acetyl-CoA carboxylase, biotin carboxylase subunit: accC (IMZ16_08125); acetyl-CoA carboxylase carboxyl transferase subunit alpha: IMZ16_08080; acetyl-CoA carboxylase carboxyl transferase subunit beta: IMZ16_06150; acetyl-CoA carboxylase biotin carboxyl carrier protein: accB (IMZ16_08130).
2) Malonyl-CoA => Malonyl-[acyl-carrier protein]. Malonyl-CoA + Acyl-carrier protein <=> CoA + Malonyl-[acyl-carrier protein] (R01626, EC 2.3.1.39). Catalysed by [acyl-carrier-protein] S-malonyltransferase: fabD (IMZ16_07620).
3) From the substrate of step 1: Acetyl-CoA => Acetyl-[acyl-carrier protein]. Reaction R01624.
4) Acetyl-[acyl-carrier protein] + Malonyl-[acyl-carrier protein] => Acetoacetyl-[acp]. Reaction R04355 (IMZ16_07670, fabF, IMZ16_07725), as in step 1 of module M00083.
- Alternative to steps 3-4: Acetyl-CoA + Malonyl-[acyl-carrier protein] => Acetoacetyl-[acp]. Acetyl-CoA + Malonyl-[acyl-carrier protein] <=> Acetoacetyl-[acp] + CoA + CO2 (R10707, EC 2.3.1.180). Catalysed by 3-oxoacyl-[acyl-carrier-protein] synthase III: IMZ16_00070, IMZ16_07775.

[Further reactions]
- Hexadecanoic acid => Palmitoyl-CoA. ATP + Hexadecanoic acid + CoA <=> AMP + Palmitoyl-CoA + Diphosphate (R01280, EC 6.2.1.3). Catalysed by long-chain-fatty-acid---CoA ligase: IMZ16_02470, IMZ16_02475, IMZ16_09355.
- Acyl-[acyl-carrier protein] + Malonyl-[acyl-carrier protein] => 3-Oxoacyl-[acyl-carrier protein]. Acyl-[acyl-carrier protein] + Malonyl-[acyl-carrier protein] <=> 3-Oxoacyl-[acyl-carrier protein] + CO2 + Acyl-carrier protein (R02768, EC 2.3.1.179, 2.3.1.41). Catalysed by 3-oxoacyl-[acyl-carrier-protein] synthase I: IMZ16_07670; 3-oxoacyl-[acyl-carrier-protein] synthase II: fabF, IMZ16_07725.
- 3-Oxoacyl-[acyl-carrier protein] <=> (3R)-3-Hydroxyacyl-[acyl-carrier protein]. (3R)-3-Hydroxyacyl-[acyl-carrier protein] + NADP+ <=> 3-Oxoacyl-[acyl-carrier protein] + NADPH + H+ (R02767, EC 1.1.1.100). Catalysed by 3-oxoacyl-[acyl-carrier protein] reductase: fabG.
- (3R)-3-Hydroxyacyl-[acyl-carrier protein] <=> trans-2,3-Dehydroacyl-[acyl-carrier protein]. (3R)-3-Hydroxyacyl-[acyl-carrier protein] <=> trans-2,3-Dehydroacyl-[acyl-carrier protein] + H2O (R10208, EC 4.2.1.59). Catalysed by 3-hydroxyacyl-[acyl-carrier-protein] dehydratase: IMZ16_07705; UDP-3-O-[3-hydroxymyristoyl] N-acetylglucosamine deacetylase / 3-hydroxyacyl-[acyl-carrier-protein] dehydratase: IMZ16_08500.
- trans-2,3-Dehydroacyl-[acyl-carrier protein] <=> Acyl-[acyl-carrier protein]. Acyl-[acyl-carrier protein] + NAD+ <=> trans-2,3-Dehydroacyl-[acyl-carrier protein] + NADH + H+ (R01403, EC 1.3.1.9). Catalysed by enoyl-[acyl-carrier protein] reductase I: IMZ16_00630; enoyl-[acyl-carrier protein] reductase II: IMZ16_02775.
- trans-2,3-Dehydroacyl-[acyl-carrier protein] <=> Acyl-[acyl-carrier protein]. Acyl-[acyl-carrier protein] + NADP+ <=> trans-2,3-Dehydroacyl-[acyl-carrier protein] + NADPH + H+ (R01404, EC 1.3.1.10). Catalysed by enoyl-[acyl-carrier protein] reductase I: IMZ16_00630.
- Hexadecanoyl-[acp] + Malonyl-[acyl-carrier protein] => 3-Oxostearoyl-[acp]. Hexadecanoyl-[acp] + Malonyl-[acyl-carrier protein] <=> 3-Oxostearoyl-[acp] + Acyl-carrier protein + CO2 (R07762, EC 2.3.1.179, 2.3.1.41). Catalysed by 3-oxoacyl-[acyl-carrier-protein] synthase I: IMZ16_07670; 3-oxoacyl-[acyl-carrier-protein] synthase II: fabF, IMZ16_07725.
- 3-Oxostearoyl-[acp] <=> (3R)-3-Hydroxyoctadecanoyl-[acyl-carrier protein]. 3-Oxostearoyl-[acp] + NADPH + H+ <=> (3R)-3-Hydroxyoctadecanoyl-[acyl-carrier protein] + NADP+ (R07763, EC 1.1.1.100). Catalysed by 3-oxoacyl-[acyl-carrier protein] reductase: fabG.
- (3R)-3-Hydroxyoctadecanoyl-[acyl-carrier protein] <=> (2E)-Octadecenoyl-[acp]. (3R)-3-Hydroxyoctadecanoyl-[acyl-carrier protein] <=> (2E)-Octadecenoyl-[acp] + H2O (R07764, EC 2.3.1.-, 4.2.1.-). Catalysed by 3-hydroxyacyl-[acyl-carrier-protein] dehydratase: IMZ16_07705.
- (2E)-Octadecenoyl-[acp] <=> Octadecanoyl-[acyl-carrier protein]. (2E)-Octadecenoyl-[acp] + NADH + H+ <=> Octadecanoyl-[acyl-carrier protein] + NAD+ (R07765, EC 1.3.1.9). Catalysed by enoyl-[acyl-carrier protein] reductase I: IMZ16_00630; enoyl-[acyl-carrier protein] reductase II: IMZ16_02775.
- Long-chain fatty acid => Long-chain acyl-CoA. ATP + Long-chain fatty acid + CoA <=> AMP + Diphosphate + Long-chain acyl-CoA (R00390, EC 6.2.1.3). Catalysed by long-chain-fatty-acid---CoA ligase: IMZ16_02470, IMZ16_02475, IMZ16_09355.

[Modules complete in this genome]
- beta-Oxidation, acyl-CoA synthesis (M00086)
- Fatty acid biosynthesis, initiation (M00082)
- Fatty acid biosynthesis, elongation (M00083)
